Organism: Legionella bozemanae. Proteins placed by automatic annotation (unreviewed entries).

Sub-pathway: malonyl-CoA from acetyl-CoA
Step 1 of 1: biotin carboxylase (EC 6.3.4.14). Genes: Lboz_0951 (A0A0W0RVR8)
  N(6)-biotinyl-L-lysyl-[protein] + hydrogencarbonate + ATP = N(6)-carboxybiotinyl-L-lysyl-[protein] + ADP + phosphate + H(+) [RHEA:13501]
Step 1 of 1: acetyl-CoA carboxytransferase (EC 2.1.3.15). Genes: accA (Lboz_1752, A0A0W0RPW3), accD (Lboz_1611, A0A0W0RSZ8)
  N(6)-carboxybiotinyl-L-lysyl-[protein] + acetyl-CoA = N(6)-biotinyl-L-lysyl-[protein] + malonyl-CoA [RHEA:54728]

Pathway: malonyl-CoA biosynthesis (lipid metabolism) in Legionella bozemanae.
